# Solute transport > carrier-mediated transport > nucleoside transporter (ENT)

Organism: Quercus lobata
Source: MapMan bin assignment (PLAZA 5.0)

Genes assigned to this bin (8):
ENT1, LOC115954497, LOC115956996, LOC115992564, QL05p080875, QL05p080890, QL05p080901, QL05p080911

Identifier: 24.2.16
Parent bin: Solute transport > carrier-mediated transport
